(R)-mevalonate degradation in Corallococcus sicarius

Class: Metabolic intermediate metabolism. Proteins placed by automatic annotation (unreviewed entries).

Sub-pathway: (S)-3-hydroxy-3-methylglutaryl-CoA from (R)-mevalonate
Step 1 of 1: hydroxymethylglutaryl-CoA reductase (EC 1.1.1.88). Genes: D7X12_03330 (A0A3A8NT41), D7X12_04520 (A0A3A8NTS8)
  (R)-mevalonate + 2 NAD(+) + CoA = (3S)-3-hydroxy-3-methylglutaryl-CoA + 2 NADH + 2 H(+) [RHEA:14833]
